EMBL GEMs Thermosynechococcus elongatus BP 1: Arginine and proline metabolism
Organism: Thermosynechococcus elongatus BP 1
26 reactions and 19 genes.
The model file names no subsystems; reactions are grouped by the subsystem or pathway that their identifiers have in BiGG, VMH, KEGG or MetaCyc, so a group may be only a fragment of its pathway.

1. Adenosylmethionine decarboxylase (ADMDC), EC 4.1.1.50
   S-Adenosyl-L-methionine + H+ → S-Adenosylmethioninamine + CO2  (cytosol)

2. Spermidine synthase (SPMS), EC 2.5.1.16
   S-Adenosylmethioninamine + Putrescine → 5-Methylthioadenosine + H+ + Spermidine  (cytosol)

3. 5  methylthioadenosine phosphorylase (MTAP), EC 2.4.2.28
   5-Methylthioadenosine + Phosphate → Adenine + 5-Methylthio-5-deoxy-D-ribose 1-phosphate  (cytosol)
   Genes: NP_682071.1

4. 5-methylthioribose-1-phosphate isomerase (MTRI), EC 5.3.1.23
   5-Methylthio-5-deoxy-D-ribose 1-phosphate ⇌ 5-Methylthio-5-deoxy-D-ribulose 1-phosphate  (cytosol)
   Genes: NP_681852.1

5. 5-Methylthio-5-deoxy-D-ribulose 1-phosphate dehydratase (MDRPD), EC 4.2.1.109
   5-Methylthio-5-deoxy-D-ribulose 1-phosphate → H2O + 2,3-diketo-5-methylthio-1-phosphopentane  (cytosol)

6. 2 3 diketo 5 methylthio 1 phosphopentane degradation reaction (DKMPPD2)
   3 H2O + 2,3-diketo-5-methylthio-1-phosphopentane → Formate + 6 H+ + Phosphate + 2-keto-4-methylthiobutyrate  (cytosol)

7. 2-keto-4-methylthiobutyrate transamination (UNK3), EC 2.6.1.5, 2.6.1.57
   L-Glutamate + 2-keto-4-methylthiobutyrate → 2-Oxoglutarate + L-Methionine  (cytosol)

8. 4-aminobutyrate transaminase (ABTA), EC 2.6.1.19
   4-Aminobutanoate + 2-Oxoglutarate → L-Glutamate + Succinic semialdehyde  (cytosol)
   Genes: NP_681269.2 or NP_682118.1

9. N-acetylglutamate synthase (ACGS), EC 2.3.1.1
   Acetyl-CoA + L-Glutamate → N-Acetyl-L-glutamate + CoA + H+  (cytosol)
   Genes: NP_682701.1

10. Acetylglutamate kinase (ACGK), EC 2.7.2.8
   N-Acetyl-L-glutamate + ATP → N-Acetyl-L-glutamyl 5-phosphate + ADP  (cytosol)
   Genes: NP_682198.1

11. N-acetyl-g-glutamyl-phosphate reductase (AGPR), EC 1.2.1.38
   N-Acetyl-L-glutamate 5-semialdehyde + NADP+ + Phosphate ⇌ N-Acetyl-L-glutamyl 5-phosphate + H+ + NADPH  (cytosol)
   Genes: NP_683009.1

12. Acetylornithine transaminase (ACOTA), EC 2.6.1.11
   N2-Acetyl-L-ornithine + 2-Oxoglutarate ⇌ N-Acetyl-L-glutamate 5-semialdehyde + L-Glutamate  (cytosol)
   Genes: NP_682118.1

13. N-acetylornithine deacetylase (NACODA)
   N-Acetyl-L-glutamate 5-semialdehyde + H2O → Acetate + L-Glutamate 5-semialdehyde  (cytosol)

14. L-glutamate 5-semialdehyde dehydratase (spontaneous) (G5SADs)
   L-Glutamate 5-semialdehyde → 1-Pyrroline-5-carboxylate + H+ + H2O  (cytosol)
   Genes: none (spontaneous)

15. 1-pyrroline-5-carboxylate dehydrogenase (P5CD), EC 1.5.1.12
   1-Pyrroline-5-carboxylate + 2 H2O + NAD+ → L-Glutamate + H+ + NADH  (cytosol)
   Genes: NP_681206.1

16. Glutamate 5-kinase (GLU5K), EC 2.7.2.11
   ATP + L-Glutamate → ADP + L-Glutamate 5-phosphate  (cytosol)
   Genes: NP_682908.1

17. Glutamate-5-semialdehyde dehydrogenase (G5SD), EC 1.2.1.41
   L-Glutamate 5-phosphate + H+ + NADPH → L-Glutamate 5-semialdehyde + NADP+ + Phosphate  (cytosol)
   Genes: NP_681553.1 or NP_682500.1

18. Pyrroline-5-carboxylate reductase (P5CR), EC 1.5.1.2
   1-Pyrroline-5-carboxylate + 2 H+ + NADPH → NADP+ + L-Proline  (cytosol)
   Genes: NP_682007.1

19. Proline dehydrogenase (PROD2), EC 1.5.99.8
   FAD + L-Proline → 1-Pyrroline-5-carboxylate + FADH2 + H+  (cytosol)
   Genes: NP_681206.1

20. Pyrroline-5-carboxylate reductase(nadh) (P5CRx), EC 1.5.99.8
   1-Pyrroline-5-carboxylate + 2 H+ + NADH → NAD+ + L-Proline  (cytosol)
   Genes: NP_682007.1

21. Succinate-semialdehyde dehydrogenase (NADP) (SSALy), EC 1.2.1.79
   H2O + NADP+ + Succinic semialdehyde → 2 H+ + NADPH + Succinate  (cytosol)
   Genes: NP_681012.1

22. Carbamoyl-phosphate synthase (glutamine-hydrolysing) (CBPS), EC 6.3.5.5
   2 ATP + L-Glutamine + H2O + Bicarbonate → 2 ADP + Carbamoyl phosphate + L-Glutamate + 2 H+ + Phosphate  (cytosol)
   Genes: NP_681549.1 and NP_683122.1

23. Ornithine carbamoyltransferase (OCBT), EC 2.1.3.3
   Carbamoyl phosphate + Ornithine ⇌ L-Citrulline + H+ + Phosphate  (cytosol)
   Genes: NP_681897.1

24. Argininosuccinate synthase (ARGSS), EC 6.3.4.5
   L-Aspartate + ATP + L-Citrulline → AMP + N(omega)-(L-Arginino)succinate + H+ + Diphosphate  (cytosol)
   Genes: NP_681501.1

25. Argininosuccinate lyase (ARGSL), EC 4.3.2.1
   N(omega)-(L-Arginino)succinate ⇌ L-Arginine + Fumarate  (cytosol)
   Genes: NP_681156.1

26. Arginine decarboxylase (ARGDC), EC 4.1.1.19
   L-Arginine + H+ → Agmatine + CO2  (cytosol)
   Genes: NP_682597.1